A KEGG organism pathway
Organism: Euwallacea similis (Eukaryotes > Animals > Insects > Coleoptera)
Projected from a reference pathway through KEGG orthologs, so not all of it need apply to this organism.

Interactions and regulation (reference wiring, genes placed by orthology):
  Cubn binds 136415109 [AMN].
  Cyanocobalamin/Methylcobalamin/Cobamide coenzyme binds Cubn.

Genes:
  Cubn (136414831): (RefSeq) cubilin [K14616]
  136415109: uncharacterized protein [K18259]
  MRP (136413529): (RefSeq) multidrug resistance-associated protein 1 isoform X1 [K05665; EC 7.6.2.3]
  136413952: multidrug resistance-associated protein 1-like isoform X1 [K05665; EC 7.6.2.3]
  136418677: multidrug resistance-associated protein 1-like [K05665; EC 7.6.2.3]
  136410328: thiamine transporter 1-like [K14610]
  136414739: thiamine transporter 1-like [K14610]
  136411336: probable peptidoglycan muropeptide transporter SLC46 [K14613]
  136417405: probable peptidoglycan muropeptide transporter SLC46 [K14613]
  136408465: protein peste-like [K13885]
  crq (136410488): (RefSeq) protein croquemort [K13885]
  136412082: scavenger receptor class B member 1-like isoform X1 [K13885]
  136415122: scavenger receptor class B member 1-like isoform X1 [K13885]
  136415124: scavenger receptor class B member 1-like [K13885]
  emp (136415125): (RefSeq) scavenger receptor class B member 1 isoform X1 [K13885]
  136415138: scavenger receptor class B member 1-like isoform X1 [K13885]
  dsb (136419556): (RefSeq) lysosome membrane protein 2 isoform X1 [K13885]
  136408244: pancreatic lipase-related protein 2-like [K14073; EC 3.1.1.3]
  136408996: pancreatic triacylglycerol lipase-like [K14073; EC 3.1.1.3]
  136410078: pancreatic triacylglycerol lipase-like isoform X1 [K14073; EC 3.1.1.3]

This pathway is Vitamin digestion and absorption - Euwallacea similis.
KEGG pathway esim04977
Class: Organismal Systems > Digestive system
